Organism: Pseudoluteimonas lycopersici. Proteins placed by automatic annotation (unreviewed entries).

Member: glycine hydroxymethyltransferase (EC 2.1.2.1). Genes: glyA (FNZ56_11585, A0A516V7G8)
  (6R)-5,10-methylene-5,6,7,8-tetrahydrofolate + glycine + H2O = (6S)-5,6,7,8-tetrahydrofolate + L-serine [RHEA:15481]
Member: methylenetetrahydrofolate reductase (NADH) (EC 1.5.1.54); methylenetetrahydrofolate reductase [NAD(P)H] (EC 1.5.1.20). Genes: metF (FNZ56_06825, A0A516V4Z1)
  (6S)-5-methyl-5,6,7,8-tetrahydrofolate + NAD(+) = (6R)-5,10-methylene-5,6,7,8-tetrahydrofolate + NADH + H(+) [RHEA:19821]
Member: methenyltetrahydrofolate cyclohydrolase (EC 3.5.4.9); methylenetetrahydrofolate dehydrogenase (NADP(+)) (EC 1.5.1.5). Genes: folD (FNZ56_03025, A0A516V317)
  (6R)-5,10-methenyltetrahydrofolate + H2O = (6R)-10-formyltetrahydrofolate + H(+) [RHEA:23700]
  (6R)-5,10-methylene-5,6,7,8-tetrahydrofolate + NADP(+) = (6R)-5,10-methenyltetrahydrofolate + NADPH [RHEA:22812]

Pathway: tetrahydrofolate interconversion (one-carbon metabolism) in Pseudoluteimonas lycopersici.
